Proteasome - Colletotrichum higginsianum
KEGG pathway chig03050
Organism: Colletotrichum higginsianum (Eukaryotes > Fungi > Ascomycetes > Sordariomycetes)
Derived from the reference map by orthology, which does not show that the pathway is active here.
Only part of this genome's gene assignments is listed here.
Class: Genetic Information Processing > Folding, sorting and degradation

[Genes]
  CH63R_06679: Proteasome subunit alpha type [K02725; EC 3.4.25.1]
  CH63R_10070: Proteasome subunit alpha type-2 [K02726; EC 3.4.25.1]
  CH63R_11358: Proteasome subunit alpha type [K02727; EC 3.4.25.1]
  CH63R_08446: Proteasome subunit alpha type [K02728; EC 3.4.25.1]
  CH63R_04592: Proteasome subunit alpha type [K02729; EC 3.4.25.1]
  CH63R_08831: Proteasome A-type and B-type [K02730; EC 3.4.25.1]
  CH63R_02965: Proteasome subunit alpha type [K02731; EC 3.4.25.1]
  CH63R_11813: Proteasome A-type and B-type [K02732; EC 3.4.25.1]
  CH63R_00982: Proteasome subunit beta type [K02735; EC 3.4.25.1]
  CH63R_00637: Proteasome subunit beta type [K02736; EC 3.4.25.1]
  CH63R_00509: Proteasome subunit beta type [K02737; EC 3.4.25.1]
  CH63R_11078: Proteasome subunit beta type [K02738; EC 3.4.25.1]
  CH63R_00431: Proteasome subunit beta type [K02739; EC 3.4.25.1]
  CH63R_04983: Proteasome/cyclosome [K03028]
  CH63R_05507: Mov34\/MPN\/PAD-1 family protein [K03030]
  CH63R_14187: Proteasome/cyclosome [K03032]
  CH63R_07042: PCI domain-containing protein [K03035]
  CH63R_00118: 26S protease regulatory subunit 6A [K03065]
  CH63R_00546: Adhesion regulating molecule [K06691]
  CH63R_00037: DSS1\/SEM1 family protein [K10881]
  CH63R_04923: Proteasome maturation factor UMP1 [K11599]
